Organism: Prunus mume
Source: PlantRegMap
Method: promoter scan with the factor's binding motif, no further support

Genes with the motif in their promoter (250):
LOC103320610, LOC103342475, LOC103329331, LOC107881713, LOC107880248, LOC103325401, LOC103323239, LOC103322634, LOC103332481, LOC103340265, LOC103341084, LOC103328875, LOC103341082, LOC107880720, LOC103323400, LOC103333229, LOC103342612, LOC103331697, LOC103318765, LOC103323698, LOC103335499, LOC103325041, LOC103327882, LOC103323552, LOC103318876,
LOC103342252, LOC103338390, LOC107880504, LOC103337750, LOC107880955, LOC107881466, LOC103334995, LOC103320299, LOC103323477, LOC103338053, LOC103319694, LOC103331988, LOC103335706, LOC103326085, LOC103324376, LOC103337849, LOC103322803, LOC103323708, LOC103324674, LOC103325968, LOC103323356, LOC103322185, LOC103344469, LOC107880415, LOC103323920,
LOC103328384, LOC103333930, LOC103321517, LOC103318699, CBF, LOC107880422, LOC103336871, LOC103340816, LOC103331962, LOC103337099, LOC103322922, LOC107880152, LOC103329185, LOC103321231, LOC103330218, LOC103339929, LOC103324534, LOC103333363, LOC103336963, LOC103322076, LOC103335362, LOC103340298, LOC103327447, LOC103336636, LOC103333255,
LOC103339527, LOC103326481, LOC103336711, LOC103333393, LOC103341948, LOC103336499, LOC103343094, LOC103321641, LOC103344185, LOC103331016, LOC103330327, LOC103335465, LOC103323476, LOC103330674, LOC103331629, LOC103319191, LOC103320041, LOC103336642, LOC103340554, LOC103338094, LOC103335852, LOC103328998, LOC103326944, TRNAN-GUU, LOC103332937,
LOC103342442, LOC103321768, LOC103324044, LOC103335685, LOC103327560, LOC103321259, TRNAP-AGG, LOC103333758, LOC103342328, LOC103339434, LOC103329636, LOC103323392, LOC103339868, LOC103343947, LOC103335523, LOC103329732, LOC103344499, LOC103323987, LOC103335464, LOC103324803, LOC103341233, LOC103326829, LOC103342295, LOC103340856, LOC103332844,
LOC107880513, LOC103338275, LOC103323828, LOC107880298, LOC107880645, LOC103326706, LOC103337406, LOC103340746, LOC103329627, LOC103334392, LOC103329817, LOC103328682, LOC103326784, LOC103340088, LOC103329592, LOC103339518, LOC103320765, LOC103342671, LOC103336641, LOC107880811, LOC103335377, LOC103318679, LOC103334267, LOC103328953, LOC103327431,
LOC103330228, LOC103336853, LOC103329319, LOC103330360, LOC103339848, LOC103343516, LOC103322232, LOC103328453, LOC103342162, trnR-ACG, LOC103330309, LOC103337463, LOC103323440, LOC103324531, LOC103320575, LOC103326686, LOC103330293, LOC103340216, LOC103330579, LOC103328139, LOC103320921, LOC103339294, LOC103334857, LOC107882000, LOC103332268,
LOC103333686, LOC103340206, LOC103318692, TRNAS-GCU, LOC103332974, LOC103320870, LOC103326499, LOC103328242, LOC103338052, LOC103318568, LOC103337839, LOC103322649, LOC103342336, LOC103333894, LOC103341549, LOC103335439, LOC103333976, LOC103321914, LOC103341985, LOC103325676, LOC103326189, LOC103333080, LOC103321427, LOC103342733, LOC103340373,
LOC103344140, LOC103339893, LOC103331963, LOC103323898, LOC103343116, LOC103337675, LOC103319754, LOC103327446, LOC103319838, LOC103336140, LOC103323657, LOC103327834, LOC103334636, LOC107881760, LOC103342499, TRNAH-GUG, LOC103331961, LOC103319494, LOC103331704, LOC103343060, LOC103319716, LOC103319732, LOC103323236, LOC103321952, LOC103325297,
LOC103339198, LOC103322063, LOC103342040, LOC103319633, LOC103331990, LOC103332973, LOC103332567, LOC103320527, LOC103343434, LOC103331979, LOC103321522, LOC103334819, LOC103319809, LOC103328034, LOC103333587, LOC103337364, LOC103331181, LOC103344530, LOC103335492, LOC103327357, LOC103326369, LOC103337181, LOC103344337, LOC103321838, LOC103337999

Regulon: LOC103341251 targets
Product: bHLH transcription factor RHL1-like
